A KEGG organism pathway
Organism: Naegleria gruberi (Eukaryotes > Protists > Heterolobosea > Tetramitia)
Derived from the reference map by orthology, which does not show that the pathway is active here.

## Reaction sequence 1 (genes listed for only part of it)
(1) GTP => Formamidopyrimidine nucleoside triphosphate. GTP + H2O <=> Formamidopyrimidine nucleoside triphosphate (R00428, EC 3.5.4.16). Catalysed by GTP cyclohydrolase IA: NAEGRDRAFT_68983.
(2) Formamidopyrimidine nucleoside triphosphate => 2,5-Diaminopyrimidine nucleoside triphosphate. Formamidopyrimidine nucleoside triphosphate + H2O <=> 2,5-Diaminopyrimidine nucleoside triphosphate + Formate (R05046, EC 3.5.4.16). Catalysed by GTP cyclohydrolase IA: NAEGRDRAFT_68983.
(3) 2,5-Diaminopyrimidine nucleoside triphosphate <=> 2,5-Diamino-6-(5'-triphosphoryl-3',4'-trihydroxy-2'-oxopentyl)-amino-4-oxopyrimidine (R05048, EC 3.5.4.16). Catalysed by GTP cyclohydrolase IA: NAEGRDRAFT_68983.
(4) 2,5-Diamino-6-(5'-triphosphoryl-3',4'-trihydroxy-2'-oxopentyl)-amino-4-oxopyrimidine => 7,8-Dihydroneopterin 3'-triphosphate. 7,8-Dihydroneopterin 3'-triphosphate + H2O <=> 2,5-Diamino-6-(5'-triphosphoryl-3',4'-trihydroxy-2'-oxopentyl)-amino-4-oxopyrimidine (R04639, EC 3.5.4.16). Catalysed by GTP cyclohydrolase IA: NAEGRDRAFT_68983.
(5) 7,8-Dihydroneopterin 3'-triphosphate => Dihydroneopterin phosphate. Reaction R04638. No gene is listed for this step.
(6) Dihydroneopterin phosphate => 7,8-Dihydroneopterin. Reaction R04621. No gene is listed for this step.
- Alternative to steps 5-6: 7,8-Dihydroneopterin 3'-triphosphate => 7,8-Dihydroneopterin. 7,8-Dihydroneopterin 3'-triphosphate + 3 H2O <=> 7,8-Dihydroneopterin + 3 Orthophosphate (R04620, EC 3.1.3.1). Catalysed by alkaline phosphatase: NAEGRDRAFT_69293.
(7) 7,8-Dihydroneopterin => 6-(Hydroxymethyl)-7,8-dihydropterin. Reaction R03504. No gene is listed for this step.
(8) 6-(Hydroxymethyl)-7,8-dihydropterin => 6-Hydroxymethyl-7,8-dihydropterin diphosphate. Reaction R03503. No gene is listed for this step.
(9) From the product of step 7: 6-(Hydroxymethyl)-7,8-dihydropterin => Dihydropteroate. Reaction R03066. No gene is listed for this step.
(10) From the product of step 8: 6-Hydroxymethyl-7,8-dihydropterin diphosphate => Dihydropteroate. Reaction R03067. No gene is listed for this step.
(11) Dihydropteroate => Dihydrofolate. ATP + Dihydropteroate + L-Glutamate <=> ADP + Orthophosphate + Dihydrofolate (R02237, EC 6.3.2.17). Catalysed by folylpolyglutamate synthase: NAEGRDRAFT_82082.
(12) Dihydrofolate <=> Tetrahydrofolate. Tetrahydrofolate + NAD+ <=> Dihydrofolate + NADH + H+ (R00936, EC 1.5.1.3). Catalysed by dihydrofolate reductase / thymidylate synthase: NAEGRDRAFT_76251. Alternatively: Tetrahydrofolate + NADP+ <=> Dihydrofolate + NADPH + H+ (R00939, EC 1.5.1.3). Catalysed by dihydrofolate reductase / thymidylate synthase: NAEGRDRAFT_76251.

## Further reactions
- Dihydrofolate <=> Folate. Dihydrofolate + NAD+ <=> Folate + NADH + H+ (R02235, EC 1.5.1.3). Catalysed by dihydrofolate reductase / thymidylate synthase: NAEGRDRAFT_76251.
- Folate => Tetrahydrofolate. Tetrahydrofolate + 2 NAD+ <=> Folate + 2 NADH + 2 H+ (R00937, EC 1.5.1.3). Catalysed by dihydrofolate reductase / thymidylate synthase: NAEGRDRAFT_76251.
- Tetrahydrofolate <=> THF-L-glutamate. ATP + Tetrahydrofolate + L-Glutamate <=> ADP + Orthophosphate + THF-L-glutamate (R00942, EC 6.3.2.17). Catalysed by folylpolyglutamate synthase: NAEGRDRAFT_82082.
- Folate => Tetrahydrofolate. Tetrahydrofolate + 2 NADP+ <=> Folate + 2 NADPH + 2 H+ (R00940, EC 1.5.1.3). Catalysed by dihydrofolate reductase / thymidylate synthase: NAEGRDRAFT_76251.
- Dihydrofolate <=> Folate. Dihydrofolate + NADP+ <=> Folate + NADPH + H+ (R02236, EC 1.5.1.3). Catalysed by dihydrofolate reductase / thymidylate synthase: NAEGRDRAFT_76251.
- 6-Pyruvoyltetrahydropterin => 6-Lactoyl-5,6,7,8-tetrahydropterin. 6-Lactoyl-5,6,7,8-tetrahydropterin + NADP+ <=> 6-Pyruvoyltetrahydropterin + NADPH + H+ (R04285, EC 1.1.1.184, 1.1.1.21). Catalysed by aldehyde reductase: NAEGRDRAFT_44884; carbonyl reductase 1: NAEGRDRAFT_46325.
- Tetrahydrobiopterin => 4a-Hydroxytetrahydrobiopterin. L-Phenylalanine + Tetrahydrobiopterin + Oxygen <=> L-Tyrosine + 4a-Hydroxytetrahydrobiopterin (R07211, EC 1.14.16.1). Catalysed by phenylalanine-4-hydroxylase: NAEGRDRAFT_77920, NAEGRDRAFT_83269, NAEGRDRAFT_83319.
- 4a-Hydroxytetrahydrobiopterin => Dihydrobiopterin. 4a-Hydroxytetrahydrobiopterin <=> Dihydrobiopterin + H2O (R04734, EC 4.2.1.96). Catalysed by 4a-hydroxytetrahydrobiopterin dehydratase: NAEGRDRAFT_30597.
- Dihydrobiopterin <=> Tetrahydrobiopterin. Dihydrobiopterin + NADH + H+ <=> Tetrahydrobiopterin + NAD+ (R01793, EC 1.5.1.34). Catalysed by dihydropteridine reductase: NAEGRDRAFT_69390.
- Dihydrobiopterin <=> Tetrahydrobiopterin. Dihydrobiopterin + NADPH + H+ <=> Tetrahydrobiopterin + NADP+ (R01794, EC 1.5.1.34). Catalysed by dihydropteridine reductase: NAEGRDRAFT_69390.
- Sepiapterin => 7,8-Dihydrobiopterin. 7,8-Dihydrobiopterin + NADP+ <=> Sepiapterin + NADPH + H+ (R02975, EC 1.1.1.184). Catalysed by carbonyl reductase 1: NAEGRDRAFT_46325.
- 6-(1'-Hydroxy-2'-oxopropyl)-tetrahydropterin => Tetrahydrobiopterin. Tetrahydrobiopterin + NADP+ <=> 6-(1'-Hydroxy-2'-oxopropyl)-tetrahydropterin + NADPH + H+ (R11764, EC 1.1.1.21). Catalysed by aldehyde reductase: NAEGRDRAFT_44884.
- THF-polyglutamate <=> THF-polyglutamate. ATP + THF-polyglutamate(n) + L-Glutamate <=> ADP + Orthophosphate + THF-polyglutamate(n+1) (R04241, EC 6.3.2.17). Catalysed by folylpolyglutamate synthase: NAEGRDRAFT_82082.
- THF-polyglutamate => Tetrahydrofolate. THF-polyglutamate + (n-1) H2O <=> Tetrahydrofolate + (n-1) L-Glutamate (R04242, EC 3.4.19.9). Catalysed by gamma-glutamyl hydrolase: NAEGRDRAFT_2938, NAEGRDRAFT_56320, NAEGRDRAFT_60907.

This pathway is Folate biosynthesis - Naegleria gruberi.
KEGG pathway ngr00790
Class: Metabolism > Metabolism of cofactors and vitamins
